A KEGG organism pathway
Organism: Melissococcus plutonius ATCC 35311 (Prokaryotes > Bacteria > Bacilli > Melissococcus)
The steps and any description are KEGG's general ones. This genome's genes are matched to them by orthology.

[Reactions]
L-Glutamate => L-Glutamine. ATP + L-Glutamate + Ammonia <=> ADP + Orthophosphate + L-Glutamine (R00253, EC 6.3.1.2). Catalysed by glutamine synthetase: MPTP_0832.
L-Glutamine => Ammonia + L-Glutamate. L-Glutamine + H2O <=> L-Glutamate + Ammonia (R00256, EC 3.5.1.2, 6.3.5.5). Catalysed by carbamoyl-phosphate synthase large subunit: MPTP_1157; carbamoyl-phosphate synthase small subunit: MPTP_1158; phosphoribosylformylglycinamidine synthase subunit PurQ / glutaminase: MPTP_1355.
L-Glutamine => Carbamoyl phosphate. 2 ATP + L-Glutamine + HCO3- + H2O <=> 2 ADP + Orthophosphate + L-Glutamate + Carbamoyl phosphate (R00575, EC 6.3.5.5). Catalysed by carbamoyl-phosphate synthase large subunit: MPTP_1157; carbamoyl-phosphate synthase small subunit: MPTP_1158.
L-Glutamine => D-Glucosamine 6-phosphate. L-Glutamine + D-Fructose 6-phosphate <=> L-Glutamate + D-Glucosamine 6-phosphate (R00768, EC 2.6.1.16). Catalysed by glutamine---fructose-6-phosphate transaminase (isomerizing): MPTP_0841.
L-Glutamine => 5-Phosphoribosylamine. 5-Phosphoribosylamine + Diphosphate + L-Glutamate <=> L-Glutamine + 5-Phospho-alpha-D-ribose 1-diphosphate + H2O (R01072, EC 2.4.2.14). Catalysed by amidophosphoribosyltransferase: MPTP_1353.
L-Alanine <=> Pyruvate. L-Alanine + 2-Oxoglutarate <=> Pyruvate + L-Glutamate (R00258, EC 2.6.1.2). Catalysed by alanine-synthesizing transaminase: MPTP_0967.
L-Aspartate => Oxaloacetate. L-Aspartate + H2O + Oxygen <=> Oxaloacetate + Ammonia + Hydrogen peroxide (R00357, EC 1.4.3.16). Catalysed by L-aspartate oxidase: MPTP_0899.
L-Aspartate => L-Alanine. L-Aspartate <=> L-Alanine + CO2 (R00397, EC 4.1.1.12). Catalysed by aspartate 4-decarboxylase: MPTP_0441, MPTP_0995.
L-Aspartate => N6-(1,2-Dicarboxyethyl)-AMP. GTP + IMP + L-Aspartate <=> GDP + Orthophosphate + N6-(1,2-Dicarboxyethyl)-AMP (R01135, EC 6.3.4.4). Catalysed by adenylosuccinate synthase: MPTP_0014.
N6-(1,2-Dicarboxyethyl)-AMP => Fumarate. N6-(1,2-Dicarboxyethyl)-AMP <=> Fumarate + AMP (R01083, EC 4.3.2.2). Catalysed by adenylosuccinate lyase: MPTP_1360.

Name of this pathway: Alanine, aspartate and glutamate metabolism - Melissococcus plutonius ATCC 35311
KEGG pathway mps00250
Class: Metabolism > Amino acid metabolism
